A KEGG organism pathway
Organism: Streptococcus salivarius CCHSS3 (Prokaryotes > Bacteria > Bacilli > Streptococcus)
Derived from the reference map by orthology, which does not show that the pathway is active here.

Reactions
Benzoyl phosphate => Benzoate. Benzoyl phosphate + H2O <=> Benzoate + Orthophosphate (R01421, EC 3.6.1.7). Catalysed by acylphosphatase: acyP (SALIVB_0266).
Benzamide => Benzoate. Benzamide + H2O <=> Benzoate + Ammonia (R05590, EC 3.5.1.4). Catalysed by amidase: nylA (SALIVB_1013).

Compounds on the reference map, across all species
Catechol; Anthranilate; Phenol; 4-Hydroxybenzoate; Benzoate; 2,3-Dihydroxybenzoate; 3,4-Dihydroxybenzoate; Benzaldehyde; Aniline; p-Benzoquinone; Benzoyl-CoA; Hydroquinone; 4-Aminobenzoate; 3-Hydroxyanthranilate; 4-Hydroxybenzaldehyde; 4-Hydroxy-3-methoxy-benzaldehyde; 4-Nitrophenol; Crotonoyl-CoA; 1,2,3-Trihydroxybenzene; (S)-3-Hydroxybutanoyl-CoA; Gallate; o-Methoxyphenol; (R)-Mandelate; (S)-Mandelate; 2-Aminophenol; alpha-Oxo-benzeneacetic acid; Phloroglucinol; 2-Maleylacetate; 4-Nitrocatechol; Anthraniloyl-CoA; 4-Hydroxyaniline; Hydroxylaminobenzene; Phenolic phosphate; Benzene-1,2,4-triol; 4-Hydroxybenzoyl-CoA; (S)-4-Hydroxymandelate; 4-Nitrophenyl phosphate; 4-Hydroxyphenylglyoxylate; 2-Pyrone-4,6-dicarboxylate; 2-Aminomuconate semialdehyde; (1E)-4-Oxobut-1-ene-1,2,4-tricarboxylate; 4-Carboxy-2-hydroxymuconate semialdehyde; 2-Amino-5-oxocyclohex-1-enecarbonyl-CoA; 3-O-Methylgallate; Benzoyl phosphate; Vanillyl alcohol; 4-Aminobenzenesulfonate; Terephthalate; Parathion; Aminoparathion; Paraoxon; Diethylthiophosphoric acid; Diethylphosphoric acid; Vanillate; 4-Carboxy-4'-sulfoazobenzene; 4-Sulfocatechol; 3-Sulfomuconate; 4-Sulfolactone; Dihydrophloroglucinol; Nitrobenzene; Nitrosobenzene; 2-Hydroxy-1,4-benzoquinone; (R)-Mandelamide; 1,4-Cyclohexanedione; Benzonitrile; Benzamide; Syringic acid; 3-Nitrophenol; 3-Hydroxyaminophenol; Aminohydroquinone; Phenylboronic acid; o-Nitrobenzoate; o-Hydroxylaminobenzoate; Cyclopropanecarboxylate; Cyclopropanecarboxyl-CoA; 3-Hydroxy-5-oxohexanoate; 3-Hydroxy-5-oxohexanoyl-CoA; Thiobenzamide; Thiobenzamide S-oxide; Thiobenzamide S,S-dioxide; 5-Carboxyvanillic acid; 4-Carboxy-2-hydroxy-6-methoxy-6-oxohexa-2,4-dienoate; 5,5'-Dehydrodivanillate; 2,2',3-Trihydroxy-3'-methoxy-5,5'-dicarboxybiphenyl; 4-[2-(5-Carboxy-2-hydroxy-3-methoxyphenyl)-2-oxoethylidene]-2-hydroxy-2-pentenedioate; 4-Aminocatechol

Name of this pathway: Aminobenzoate degradation - Streptococcus salivarius CCHSS3
KEGG pathway ssr00627
Class: Metabolism > Xenobiotics biodegradation and metabolism

Related pathways
Benzoate degradation; Tryptophan metabolism
